A KEGG organism pathway
Organism: Erysipelothrix enhydrae (Prokaryotes > Bacteria > other Bacillota > Erysipelothrix)
Genes are placed on KEGG's reference pathway by orthology. The organism may not use every step.
Only part of this genome's gene assignments is listed here.

Genes
  ligA (LLS04_05020): DNA ligase (NAD+) [K01972; EC 6.5.1.2]
  dnaN (LLS04_03280): DNA polymerase III subunit beta [K02338; EC 2.7.7.7]
  holA (LLS04_05770): DNA polymerase III subunit delta [K02340; EC 2.7.7.7]
  dnaX (LLS04_03350): DNA polymerase III subunit gamma/tau [K02343; EC 2.7.7.7]
  mutS (LLS04_03385): DNA mismatch repair protein MutS [K03555]
  mutL (LLS04_03390): DNA mismatch repair protein MutL [K03572]
  xseA (LLS04_07680): exodeoxyribonuclease VII large subunit [K03601; EC 3.1.11.6]
  xseB (LLS04_07675): exodeoxyribonuclease VII small subunit [K03602; EC 3.1.11.6]
  LLS04_05015: UvrD-helicase domain-containing protein [K03657; EC 5.6.2.4]

The pathway described above: Mismatch repair - Erysipelothrix enhydrae
KEGG pathway eeh03430
Class: Genetic Information Processing > Replication and repair
